N(7)-methylguanine-tRNA biosynthesis in Pandoraea anhela

Class: tRNA modification. Proteins placed by automatic annotation (unreviewed entries).

Member: tRNA (guanine(46)-N(7))-methyltransferase (EC 2.1.1.33). Genes: trmB (PAN31108_04013, A0A5E4XPL1)
  guanosine(46) in tRNA + S-adenosyl-L-methionine = N(7)-methylguanosine(46) in tRNA + S-adenosyl-L-homocysteine [RHEA:42708]
